# Rara
Organism: Rattus norvegicus (translated from human by orthology)
Evidence: text mining, prediction, high-throughput screens or automatic expansion of pathway diagrams; not curated as such by hand
Identifier: A0A0G2JW78

Text-mined or predicted regulation:
A0A8I6A6G4 acts on Rara [RLIMS-P; PMID 9230306]
Cdk1 (Cyclin-dependent kinase 1) acts on Rara [NetworKIN; PMID 17570479]
Gsk3b acts on Rara [NetworKIN; PMID 17570479]
A0A8I6A7Z0 induces transcription of Rara [ExTRI; PMID 1337576, 1650576, 17291686]
Zbtb16 induces transcription of Rara [ExTRI; PMID 18000064, 21949697, 24821728]
A6KCU0 induces transcription of Rara [ExTRI; PMID 1650576, 17291686]
Spi1 induces transcription of Rara [ExTRI, PAZAR, ReMap, DoRothEA confidence B; PMID 12032776, 22105598]
A6KC47 induces transcription of Rara [ExTRI, ReMap, DoRothEA confidence D; PMID 8382695]
Batf (Basic leucine zipper transcriptional factor ATF-like) induces transcription of Rara [ExTRI; PMID 23460729]
Cebpb (CCAAT/enhancer-binding protein beta) induces transcription of Rara [ExTRI; PMID 14592978]
Fli1 induces transcription of Rara [ExTRI, ReMap, DoRothEA confidence D; PMID 9444955]
Hnf4a induces transcription of Rara [ExTRI, PAZAR, ReMap, DoRothEA confidence B; PMID 8007945]
Klf5 induces transcription of Rara [ExTRI, ReMap, DoRothEA confidence D; PMID 16102021]
Ncor2 induces transcription of Rara [ExTRI; PMID 16613989]
Nr1h3 induces transcription of Rara [ExTRI, ReMap, DoRothEA confidence D; PMID 19628791]
Nr5a1 (Steroidogenic factor 1) induces transcription of Rara [ExTRI; PMID 12080019]
Prdm14 regulates transcription of Rara [PAZAR, DoRothEA confidence D; PMID 20953172]
Runx2 induces transcription of Rara [GEREDB; PMID 1661301]
Thra (Thyroid hormone receptor alpha) induces transcription of Rara [ExTRI; PMID 1682056]
Wt1 induces transcription of Rara [ExTRI, RegNetwork, TRED, DoRothEA confidence D; PMID 7700638]
Transcription factors without a cited paper, each regulates transcription of Rara: A0A8I5ZJF5, A0A8I5ZY95, A0A8I6AMA1, A6HC66, A6HIJ2, A6HRJ3, A6HTZ6, A6I0N3, A6IHA5, A6JL60, A6K4S7, A6KCI3, A6KIC0, Arid2, Ascl1, Atf3, Atf7, Bcl6, Cebpd, Creb1, Creb3l1, Cux1, E2f6, Elf3, Epas1, Erg, Etv1, Fosl2, Foxm1, Foxp2, Grhl2, Hbp1, Hhex, Hnf4g, Ikzf1, Irf2, Jund, Kdm5b, Klf1, Klf6, Lyl1, Maf, Max, Maz, Mbd1, Mxi1, Mynn, Neurod1, Nfe2, Nfic, Nr1h2, Nr2f1, Nr2f2, Nr2f6, Nr4a1, Nrf1, Pax5, Relb, Runx3, Rxra, Smad3, Smad4, Snai2, Tbp, Tcf12, Tcf3, Tcf7l2, Tead4, Tfap2a, Tgif2, Thap1, Twist1, Usf2, Yy1, Zbtb7a, Zeb1, Zfp263, Zfp658, Zhx2, Zkscan1, Znf143, Znf740 [ReMap, DoRothEA confidence D]; A0A8I5ZMQ8, Fos, Foxa1, Foxp1, Gata2, Mitf [PAZAR, DoRothEA confidence D]; Bhlhe40, Crem, Irf1, Mnt, Nfe2l2, Q6MG87, Rela [ARACNe-GTEx, ReMap, DoRothEA confidence C]; Ebf1 [ENCODE-proximal, ReMap, DoRothEA confidence D]; Egr1, Ets1, Gata3, Runx1 [PAZAR, ReMap, DoRothEA confidence B]; Ep300, Nr3c1, Rad21 [ENCODE-proximal]; Esrra [HOCOMOCO, JASPAR, ReMap, DoRothEA confidence C]; Etv4, Myod1 [HOCOMOCO, ReMap, DoRothEA confidence C]; Nfkb1 [ENCODE-proximal, JASPAR, ReMap, DoRothEA confidence C]; Nfkb2 [ARACNe-GTEx, JASPAR, ReMap, DoRothEA confidence B]; Nr5a2 [JASPAR, ReMap, DoRothEA confidence C]; Tfap2c [ENCODE-proximal, PAZAR, ReMap, DoRothEA confidence B]